A KEGG organism pathway
Organism: Sporosarcina trichiuri (Prokaryotes > Bacteria > Bacilli > Sporosarcina)
Derived from the reference map by orthology, which does not show that the pathway is active here.
Only part of this genome's gene assignments is listed here.

## Reaction sequence 1 (genes listed for only part of it)
(1) 5-Phospho-alpha-D-ribose 1-diphosphate <=> 1-(5-Phospho-D-ribosyl)-ATP. 1-(5-Phospho-D-ribosyl)-ATP + Diphosphate <=> ATP + 5-Phospho-alpha-D-ribose 1-diphosphate (R01071, EC 2.4.2.17). Catalysed by ATP phosphoribosyltransferase: hisG (QWT68_02595).
(2) 1-(5-Phospho-D-ribosyl)-ATP => Phosphoribosyl-AMP. 1-(5-Phospho-D-ribosyl)-ATP + H2O <=> Phosphoribosyl-AMP + Diphosphate (R04035, EC 3.6.1.31). Catalysed by phosphoribosyl-AMP cyclohydrolase / phosphoribosyl-ATP pyrophosphohydrolase: hisIE (QWT68_02620).
(3) Phosphoribosyl-AMP => 5-(5-Phospho-D-ribosylaminoformimino)-1-(5-phosphoribosyl)-imidazole-4-carboxamide. Phosphoribosyl-AMP + H2O <=> 5-(5-Phospho-D-ribosylaminoformimino)-1-(5-phosphoribosyl)-imidazole-4-carboxamide (R04037, EC 3.5.4.19). Catalysed by phosphoribosyl-AMP cyclohydrolase / phosphoribosyl-ATP pyrophosphohydrolase: hisIE.
(4) 5-(5-Phospho-D-ribosylaminoformimino)-1-(5-phosphoribosyl)-imidazole-4-carboxamide <=> N-(5'-Phospho-D-1'-ribulosylformimino)-5-amino-1-(5''-phospho-D-ribosyl)-4-imidazolecarboxamide (R04640, EC 5.3.1.16). Catalysed by phosphoribosylformimino-5-aminoimidazole carboxamide ribotide isomerase: hisA (QWT68_02610).
(5) N-(5'-Phospho-D-1'-ribulosylformimino)-5-amino-1-(5''-phospho-D-ribosyl)-4-imidazolecarboxamide => D-erythro-1-(Imidazol-4-yl)glycerol 3-phosphate. Reaction R04558.
(6) D-erythro-1-(Imidazol-4-yl)glycerol 3-phosphate => 3-(Imidazol-4-yl)-2-oxopropyl phosphate. D-erythro-1-(Imidazol-4-yl)glycerol 3-phosphate <=> 3-(Imidazol-4-yl)-2-oxopropyl phosphate + H2O (R03457, EC 4.2.1.19). Catalysed by imidazoleglycerol-phosphate dehydratase: hisB (QWT68_02605).
(7) 3-(Imidazol-4-yl)-2-oxopropyl phosphate <=> L-Histidinol phosphate. L-Histidinol phosphate + 2-Oxoglutarate <=> 3-(Imidazol-4-yl)-2-oxopropyl phosphate + L-Glutamate (R03243, EC 2.6.1.9). Catalysed by histidinol-phosphate aminotransferase: hisC (QWT68_02625), hisC (QWT68_06295).
(8) L-Histidinol phosphate => L-Histidinol. Reaction R03013.
(9) L-Histidinol => L-Histidinal. L-Histidinol + NAD+ <=> L-Histidinal + NADH + H+ (R03012, EC 1.1.1.23). Catalysed by histidinol dehydrogenase: hisD (QWT68_02600).
(10) L-Histidinal => L-Histidine. L-Histidinal + H2O + NAD+ <=> L-Histidine + NADH + H+ (R01163, EC 1.1.1.23). Catalysed by histidinol dehydrogenase: hisD.

## Further reactions
N-Formimino-L-glutamate => L-Glutamate. N-Formimino-L-glutamate + H2O <=> L-Glutamate + Formamide (R02285, EC 3.5.3.8). Catalysed by formiminoglutamase: hutG (QWT68_09245).

This pathway is Histidine metabolism - Sporosarcina trichiuri.
KEGG pathway strb00340
Class: Metabolism > Amino acid metabolism
